Nitrogen metabolism in Hirschia maritima DSM 19733
Subsystem of EMBL GEMs Hirschia maritima DSM 19733, a genome-scale metabolic model of Hirschia maritima DSM 19733. It holds 10 reactions and 8 genes.
The model file names no subsystems; reactions are grouped by the subsystem or pathway that their identifiers have in BiGG, VMH, KEGG or MetaCyc, so a group may be only a fragment of its pathway.

1. Agmatine deaminase (AGMDA), EC 3.5.3.12
   Agmatine + H2O => H+ + Ammonium + N-Carbamoylputrescine  (cytosol)
   Genes: WP_018997170.1

2. N-carbamoylputrescine amidohydrolase (CBPAH)
   2 H+ + 2 H2O + N-Carbamoylputrescine => Bicarbonate + Ammonium + Putrescine  (cytosol)
   Genes: WP_018996791.1

3. Allantoinase (ALLTN), EC 3.5.2.5
   Allantoin + H2O => Allantoate + H+  (cytosol)
   Genes: WP_018996769.1 or WP_018998408.1

4. GLYCL 2 (GLYCL_2), EC 2.1.2.10
   CO2 + 5,10-Methylenetetrahydrofolate + NADH + Ammonium => Glycine + NAD+ + 5,6,7,8-Tetrahydrofolate  (cytosol)
   Genes: WP_018996468.1 or WP_026296850.1

5. Nitric oxide dioxygenase (NODOx), EC 1.14.12.17
   NADH + 2 Nitric oxide + 2 O2 => H+ + NAD+ + 2 Nitrate  (cytosol)
   Genes: WP_018998462.1

6. Ferredoxin-nitrate reductase (NAR_syn), EC 1.7.7.2
   2 H+ + Nitrate + 2 Reduced ferredoxin => H2O + Nitrite + 2 Oxidized ferredoxin  (cytosol)
   Genes: WP_018996976.1

7. Nitric oxide dioxygenase (NODOy), EC 1.14.12.17
   NADPH + 2 Nitric oxide + 2 O2 => H+ + NADP+ + 2 Nitrate  (cytosol)
   Genes: WP_018998462.1

8. Nitrite Reductase (Ubiquinole-8, periplasm) (NTRIR3pp)
   3 Ubiquinol-8 [cytosol] + 2 H+ [periplasm] + Nitrite [periplasm] => 3 Ubiquinone-8 [cytosol] + 2 H2O [periplasm] + Ammonium [periplasm]

9. Nitrite Reductase (Menaquinole-8, periplasm) (NTRIR4pp)
   3 Menaquinol 8 [cytosol] + 2 H+ [periplasm] + Nitrite [periplasm] => 3 Menaquinone 8 [cytosol] + 2 H2O [periplasm] + Ammonium [periplasm]

10. Ureidoglycolate hydrolase (UGLYCH), EC 3.5.3.19
   2 H+ + H2O + (-)-Ureidoglycolate => CO2 + Glyoxylate + 2 Ammonium  (cytosol)